cannabinoid biosynthesis in Penicillium fuscoglaucum
Subsystem of Pfuscoglaucum (Penicillium-GEMs), a genome-scale metabolic model of Penicillium fuscoglaucum. It holds 4 reactions and 2 genes.
The model file names no subsystems; reactions are grouped by the subsystem or pathway that their identifiers have in BiGG, VMH, KEGG or MetaCyc, so a group may be only a fragment of its pathway.

- oxygen + cannabigerolate -> hydrogen peroxide + Delta9-tetrahydrocannabinolate in the CCO-CYTOSOL. no name ENZRXN-12559, encoded by PfusFM041S006-1g01680.
- hexanoyl-CoA + 2 malonyl-CoA + 2 H+ -> 3,5-dioxodecanoyl-CoA + 2 CoA + 2 CO2 in the CCO-CYTOSOL. olivetol synthase (triketide synthase), encoded by PfusFM041S007-2g02016.
- H+ + malonyl-CoA + 3,5-dioxodecanoyl-CoA -> CO2 + 3,5,7-trioxododecanoyl-CoA + CoA in the CCO-CYTOSOL. olivetol synthase (tetraketide synthase), encoded by PfusFM041S007-2g02016.
- cannabigerolate + oxygen -> cannabidiolate + hydrogen peroxide in the CCO-CYTOSOL. no name ENZRXN-12560, encoded by PfusFM041S006-1g01680.